Steroid biosynthesis - Paraburkholderia edwinii
KEGG pathway pew00100
Organism: Paraburkholderia edwinii (Prokaryotes > Bacteria > Betaproteobacteria > Paraburkholderia)
Derived from the reference map by orthology, which does not show that the pathway is active here.
Class: Metabolism > Lipid metabolism

Reactions
- trans,trans-Farnesyl diphosphate => Presqualene diphosphate. 2 trans,trans-Farnesyl diphosphate <=> Diphosphate + Presqualene diphosphate (R00702, EC 2.5.1.21). Catalysed by farnesyl-diphosphate farnesyltransferase: KZJ38_33445.
- Presqualene diphosphate => Squalene. Presqualene diphosphate + NADPH + H+ <=> Diphosphate + Squalene + NADP+ (R02872, EC 2.5.1.21). Catalysed by farnesyl-diphosphate farnesyltransferase: KZJ38_33445.
